# Pyrimidine metabolism - Rickettsia monacensis
KEGG pathway rmc00240
Organism: Rickettsia monacensis (Prokaryotes > Bacteria > Alphaproteobacteria > Rickettsia)
Projected from a reference pathway through KEGG orthologs, so not all of it need apply to this organism.
Class: Metabolism > Nucleotide metabolism

[Pyrimidine deoxyribonucleotide biosynthesis, UDP => dTTP (module M00938, complete in this genome)]
Step 1: UDP => dUDP. dUDP + Thioredoxin disulfide + H2O <=> Thioredoxin + UDP (R02018, EC 1.17.4.1). Catalysed by ribonucleoside-diphosphate reductase alpha chain: nrdZ (RMONA_06880); ribonucleoside-diphosphate reductase beta chain: nrdB (RMONA_06865).
Step 2: dUDP <=> dUTP. ATP + dUDP <=> ADP + dUTP (R02331, EC 2.7.4.6). Catalysed by nucleoside-diphosphate kinase: ndk (RMONA_02545).
Step 3: dUTP => dUMP. dUTP + H2O <=> dUMP + Diphosphate (R02100, EC 3.6.1.23). Catalysed by dUTP diphosphatase: dut (RMONA_06310).
Step 4: dUMP => dTMP. 5,10-Methylenetetrahydrofolate + dUMP + NADPH + H+ <=> Tetrahydrofolate + dTMP + NADP+ (R06613, EC 2.1.1.148). Catalysed by thymidylate synthase (FAD): thyX (RMONA_04670).
Step 5: dTMP => dTDP. ATP + dTMP <=> ADP + dTDP (R02094, EC 2.7.4.9). Catalysed by dTMP kinase: tmk (RMONA_08595).
Step 6: dTDP <=> dTTP. ATP + dTDP <=> ADP + dTTP (R02093, EC 2.7.4.6). Catalysed by nucleoside-diphosphate kinase: ndk.

[Deoxyribonucleotide biosynthesis, ADP/GDP/CDP/UDP => dATP/dGTP/dCTP/dUTP (module M00053, complete in this genome)]
Step 1: ADP => dADP. dADP + Thioredoxin disulfide + H2O <=> Thioredoxin + ADP (R02017, EC 1.17.4.1). Catalysed by ribonucleoside-diphosphate reductase alpha chain: nrdZ; ribonucleoside-diphosphate reductase beta chain: nrdB.
Step 2: dADP => dATP. ATP + dADP <=> ADP + dATP (R01137, EC 2.7.4.6). Catalysed by nucleoside-diphosphate kinase: ndk.
Step 3: New starting compound: GDP => dGDP. dGDP + Thioredoxin disulfide + H2O <=> GDP + Thioredoxin (R02019, EC 1.17.4.1). Catalysed by ribonucleoside-diphosphate reductase alpha chain: nrdZ; ribonucleoside-diphosphate reductase beta chain: nrdB.
Step 4: dGDP => dGTP. ATP + dGDP <=> ADP + dGTP (R01857, EC 2.7.4.6). Catalysed by nucleoside-diphosphate kinase: ndk.
Step 5: New starting compound: CDP => dCDP. dCDP + Thioredoxin disulfide + H2O <=> Thioredoxin + CDP (R02024, EC 1.17.4.1). Catalysed by ribonucleoside-diphosphate reductase alpha chain: nrdZ; ribonucleoside-diphosphate reductase beta chain: nrdB.
Step 6: dCDP <=> dCTP. ATP + dCDP <=> ADP + dCTP (R02326, EC 2.7.4.6). Catalysed by nucleoside-diphosphate kinase: ndk.
Step 7: New starting compound: UDP => dUDP. Reaction R02018 (nrdZ, nrdB), as in step 1 of module M00938.
Step 8: dUDP <=> dUTP. Reaction R02331 (ndk), as in step 2 of module M00938.

[Pyrimidine ribonucleotide biosynthesis, UMP => UDP/UTP,CDP/CTP (module M00052, partly present)]
Step 1: UMP <=> UDP. ATP + UMP <=> ADP + UDP (R00158, EC 2.7.4.22). Catalysed by uridylate kinase: pyrH (RMONA_03455).
Step 2: UDP <=> UTP. ATP + UDP <=> ADP + UTP (R00156, EC 2.7.4.6). Catalysed by nucleoside-diphosphate kinase: ndk.
Step 3: UTP => CTP. Reaction R00571 or R00573. No gene is listed for this step.
Step 4: CTP <=> CDP. ATP + CDP <=> ADP + CTP (R00570, EC 2.7.4.6). Catalysed by nucleoside-diphosphate kinase: ndk.

[Further reactions]
- dUMP => dUDP. ATP + dUMP <=> ADP + dUDP (R02098, EC 2.7.4.9). Catalysed by dTMP kinase: tmk.
- dTTP => dTMP. dTTP + H2O <=> dTMP + Diphosphate (R11323, EC 3.6.1.-). Catalysed by nucleoside triphosphate pyrophosphatase: maf (RMONA_01300).
- UTP => UMP. UTP + H2O <=> UMP + Diphosphate (R00662, EC 3.6.1.-). Catalysed by nucleoside triphosphate pyrophosphatase: maf.
- CTP => CMP. CTP + H2O <=> CMP + Diphosphate (R00515, EC 3.6.1.-). Catalysed by nucleoside triphosphate pyrophosphatase: maf.
- CMP <=> CDP. ATP + CMP <=> ADP + CDP (R00512, EC 2.7.4.25). Catalysed by CMP/dCMP kinase: cmk (RMONA_05765).
- dCMP <=> dCDP. ATP + dCMP <=> ADP + dCDP (R01665, EC 2.7.4.25). Catalysed by CMP/dCMP kinase: cmk.
- 2'-Deoxy-5-hydroxymethylcytidine-5'-diphosphate => 2'-Deoxy-5-hydroxymethylcytidine-5'-triphosphate. 2'-Deoxy-5-hydroxymethylcytidine-5'-diphosphate + ATP <=> 2'-Deoxy-5-hydroxymethylcytidine-5'-triphosphate + ADP (R00139, EC 2.7.4.6). Catalysed by nucleoside-diphosphate kinase: ndk.
- dCTP => dUTP. dCTP + H2O <=> dUTP + Ammonia (R02325, EC 3.5.4.13). Catalysed by dCTP deaminase: dcd (RMONA_02615).

[Modules complete in this genome]
- Deoxyribonucleotide biosynthesis, ADP/GDP/CDP/UDP => dATP/dGTP/dCTP/dUTP (M00053)
- Pyrimidine deoxyribonucleotide biosynthesis, UDP => dTTP (M00938)
